MapMan bin: RNA processing > organelle machinery > RNA modification > C-to-U RNA editing > PPR-type RNA editing factor activities > RNA editing factor (MEF11)
Species: Triticum turgidum
Database: MapMan bin assignment (PLAZA 5.0)
Identifier: 16.11.3.3.4.9
Parent bin: RNA processing > organelle machinery > RNA modification > C-to-U RNA editing > PPR-type RNA editing factor activities

Genes assigned to this bin (1):
- TRITD6Bv1G063470
